# Phenylalanine, tyrosine and tryptophan biosynthesis - Etheostoma cragini (Arkansas darter)
KEGG pathway ecra00400
Organism: Etheostoma cragini (Arkansas darter) (Eukaryotes > Animals > Fishes > other Teleostei)
Projected from a reference pathway through KEGG orthologs, so not all of it need apply to this organism.
Class: Metabolism > Amino acid metabolism

[Reactions]
- Phenylpyruvate <=> L-Phenylalanine. L-Phenylalanine + 2-Oxoglutarate <=> Phenylpyruvate + L-Glutamate (R00694, EC 2.6.1.1, 2.6.1.5). Catalysed by tyrosine aminotransferase: tat (117948812); aspartate aminotransferase, cytoplasmic: got1l1 (117944248), got1 (117960138), 117962108; aspartate aminotransferase, mitochondrial: 117945496.
- 3-(4-Hydroxyphenyl)pyruvate <=> L-Tyrosine. L-Tyrosine + 2-Oxoglutarate <=> 3-(4-Hydroxyphenyl)pyruvate + L-Glutamate (R00734, EC 2.6.1.1, 2.6.1.5). Catalysed by tyrosine aminotransferase: tat; aspartate aminotransferase, cytoplasmic: got1l1, got1, 117962108; aspartate aminotransferase, mitochondrial: 117945496.
- L-Phenylalanine => Phenylpyruvate. L-Phenylalanine + H2O + Oxygen <=> Phenylpyruvate + Ammonia + Hydrogen peroxide (R00689, EC 1.4.3.2). Catalysed by L-amino-acid oxidase: il4i1 (117942447), 117962121, 117962122.
- L-Phenylalanine => L-Tyrosine. Tetrahydrobiopterin + L-Phenylalanine + Oxygen <=> Dihydrobiopterin + L-Tyrosine + H2O (R01795, EC 1.14.16.1). Catalysed by phenylalanine-4-hydroxylase: pah (117938736).
- L-Tyrosine => 3-(4-Hydroxyphenyl)pyruvate. L-Tyrosine + H2O + Oxygen <=> 3-(4-Hydroxyphenyl)pyruvate + Ammonia + Hydrogen peroxide (R00729, EC 1.4.3.2). Catalysed by L-amino-acid oxidase: il4i1, 117962121, 117962122.
